Organism: Paracoccus chinensis. Proteins placed by automatic annotation (unreviewed entries).

Member: lipid IVA 3-deoxy-D-manno-octulosonic acid transferase (EC 2.4.99.12). Genes: SAMN04487971_10742 (A0A1G9HWG1), SAMN04487971_11219 (A0A1G9KNT4)
  lipid IVA (E. coli) + CMP-3-deoxy-beta-D-manno-octulosonate = alpha-Kdo-(2->6)-lipid IVA (E. coli) + CMP + H(+) [RHEA:28066]

Pathway: LPS core biosynthesis (bacterial outer membrane biogenesis) in Paracoccus chinensis.
